MapMan bin: External stimuli response > pathogen > pattern-triggered immunity (PTI) network > nematode elicitor response > receptor protein kinase (NILR)
Species: Zea mays
Database: MapMan bin assignment (PLAZA 5.0)
Identifier: 26.9.1.3.1
Parent bin: External stimuli response > pathogen > pattern-triggered immunity (PTI) network > nematode elicitor response

Genes assigned to this bin (2):
- LOC103633392 (probable LRR receptor-like serine/threonine-protein kinase At1g74360)
- LOC103650261 (uncharacterized LOC103650261)
